MapMan bin: RNA processing > pre-mRNA splicing > spliceosome-associated non-snRNP MOS4-associated complex (MAC) > associated components > component Bud31
Species: Quercus lobata
Database: MapMan bin assignment (PLAZA 5.0)
Identifier: 16.2.5.2.9
Parent bin: RNA processing > pre-mRNA splicing > spliceosome-associated non-snRNP MOS4-associated complex (MAC) > associated components

Genes assigned to this bin (2):
- LOC115979884 (protein BUD31 homolog 1-like)
- LOC115951365 (protein BUD31 homolog 2)
